Organism: Populus trichocarpa
Source: MapMan bin assignment (PLAZA 5.0)

Genes assigned to this bin (3):
- LOC112326107 (uncharacterized LOC112326107)
- LOC7457495 (uncharacterized LOC7457495)
- LOC7469977 (uncharacterized LOC7469977)

MapMan bin: Protein homeostasis > ubiquitin-proteasome system > membrane-associated protein degradation > ER-associated protein degradation (ERAD) > substrate processing > ubiquitin-binding adaptor (UFD3)
Identifier: 19.2.4.2.3.2
Parent bin: Protein homeostasis > ubiquitin-proteasome system > membrane-associated protein degradation > ER-associated protein degradation (ERAD) > substrate processing
